TCA cycle V (2-oxoglutarate synthase) in Paragemmobacter aquarius
Subsystem of Gemmobacter-aquarius (paromita98/RECONSTRUCTION-OF-GENOME-SCALE-METABOLIC-MODEL), a genome-scale metabolic model of Paragemmobacter aquarius. It holds 26 reactions and 10 genes.

1. (S)-malate:NAD+ oxidoreductase (rxn00248_c0), EC 1.1.1.37
   NAD + L-Malate <-> H+ + NADH + Oxaloacetate  (cytosol)
   Genes: NZ_CP028918_1_2715142_2716008

2. acetyl-CoA:oxaloacetate C-acetyltransferase (thioester-hydrolysing) (rxn00256_c0), EC 2.3.3.3, 2.3.3.16, 2.3.3.1, 4.1.3.7
   H2O + Acetyl-CoA + Oxaloacetate -> H+ + CoA + Citrate  (cytosol)

3. citrate hydroxymutase (rxn00973_c0), EC 4.2.1.3, 4.2.1.4
   Citrate <-> Isocitrate  (cytosol)

4. Isocitrate:NADP+ oxidoreductase (decarboxylating) (rxn00198_c0), EC 1.1.1.42
   NADP + Isocitrate -> CO2 + 2-Oxoglutarate + NADPH  (cytosol)
   Genes: NZ_CP028918_1_2749880_2747688

5. 2-oxoglutarate synthase (rxn31312_c0), EC 1.2.7.3, 1.2.7.9
   H+ + CO2 + Succinyl-CoA + 2 Reducedferredoxin <-> 2-Oxoglutarate + CoA + 2 Oxidizedferredoxin  (cytosol)

6. Isocitrate:NADP+ oxidoreductase (decarboxylating) (rxn01387_c0), EC 1.1.1.42
   NADP + Isocitrate <-> H+ + NADPH + Oxalosuccinate  (cytosol)
   Genes: NZ_CP028918_1_2749880_2747688

7. oxalosuccinate carboxy-lyase (2-oxoglutarate-forming) (rxn00199_c0), EC 1.1.1.42
   H+ + Oxalosuccinate -> CO2 + 2-Oxoglutarate  (cytosol)
   Genes: NZ_CP028918_1_2749880_2747688

8. Isocitrate:NADP+ oxidoreductase (rxn15278_c0), EC 1.1.1.42
   NADP + D-threo-Isocitric acid <-> H+ + NADPH + Oxalosuccinate  (cytosol)
   Genes: NZ_CP028918_1_2749880_2747688

9. Isocitrate:NADP+ oxidoreductase (rxn15279_c0), EC 1.1.1.42
   NADP + D-erythro-Isocitric acid <-> H+ + NADPH + Oxalosuccinate  (cytosol)
   Genes: NZ_CP028918_1_2749880_2747688

10. isocitrate hydro-lyase (cis-aconitate-forming) (rxn01388_c0), EC 4.2.1.3, 4.2.1.4
   Isocitrate <-> H2O + cis-Aconitate  (cytosol)

11. citrate hydro-lyase (cis-aconitate-forming) (rxn00974_c0), EC 4.2.1.3, 4.2.1.4
   Citrate <-> H2O + cis-Aconitate  (cytosol)

12. isocitrate hydro-lyase (cis-aconitate-forming) (rxn15280_c0), EC 4.2.1.3, 4.2.1.4
   D-threo-Isocitric acid <-> H2O + cis-Aconitate  (cytosol)

13. isocitrate hydro-lyase (cis-aconitate-forming) (rxn15281_c0), EC 4.2.1.3, 4.2.1.4
   D-erythro-Isocitric acid <-> H2O + cis-Aconitate  (cytosol)

14. citrate hydroxymutase (rxn15171_c0), EC 4.2.1.3, 4.2.1.4
   Citrate <-> D-threo-Isocitric acid  (cytosol)

15. Isocitrate:NADP+ oxidoreductase (decarboxylating) (rxn15022_c0), EC 1.1.1.42
   NADP + D-threo-Isocitric acid -> CO2 + 2-Oxoglutarate + NADPH  (cytosol)
   Genes: NZ_CP028918_1_2749880_2747688

16. citrate hydroxymutase (rxn15172_c0), EC 4.2.1.3, 4.2.1.4
   Citrate <-> D-erythro-Isocitric acid  (cytosol)

17. Isocitrate:NADP+ oxidoreductase (decarboxylating) (rxn15023_c0), EC 1.1.1.42
   NADP + D-erythro-Isocitric acid -> CO2 + 2-Oxoglutarate + NADPH  (cytosol)
   Genes: NZ_CP028918_1_2749880_2747688

18. (S)-malate hydro-lyase (fumarate-forming) (rxn00799_c0), EC 4.2.1.2
   L-Malate <-> H2O + Fumarate  (cytosol)
   Genes: NZ_CP028918_1_2397657_2399033

19. fumarate reductase (rxn08527_c0), EC 1.3.5.1
   Fumarate + Menaquinol 8 -> Succinate + Menaquinone 8  (cytosol)
   Genes: NZ_CP028918_1_2706923_2706237

20. Succinate:CoA ligase (ADP-forming) (rxn00285_c0), EC 6.2.1.5
   ATP + CoA + Succinate <-> Phosphate + ADP + Succinyl-CoA  (cytosol)
   Genes: (NZ_CP028918_1_2717133_2718323 or NZ_CP028918_1_3345120_3346265) and (NZ_CP028918_1_2719524_2720243 or NZ_CP028918_1_299156_299824 or NZ_CP028918_1_3346304_3347182)

21. fumarate reductase complex (i.e. FRD, involved in anaerobic respiration, repressed in aerobic respiration) (rxn09272_c0), EC 1.3.5.1
   Succinate + Ubiquinone-8 -> Fumarate + Ubiquinol-8  (cytosol)
   Genes: NZ_CP028918_1_2706923_2706237 or NZ_CP028918_1_2709538_2707760

22. fumarate reductase (rxn08528_c0), EC 1.3.5.1
   Fumarate + 2-Demethylmenaquinol 8 -> Succinate + 2-Demethylmenaquinone 8  (cytosol)
   Genes: NZ_CP028918_1_2706923_2706237

23. Succinic dehydrogenase (rxn09417_c0), EC 1.3.5.1
   Succinate + Ubiquinone-6 -> Fumarate + Ubiquinol-6  (cytosol)
   Genes: NZ_CP028918_1_2706923_2706237 or NZ_CP028918_1_2709538_2707760

24. succinate dehydrogenase (menaquinol 7:0 proton) (rxn13706_c0), EC 1.3.5.1
   Fumarate [cytosol] + mql7 [extracellular space] <-> Succinate [cytosol] + Menaquinone 7 [extracellular space]
   Genes: NZ_CP028918_1_2706923_2706237

25. succinate dehydrogenase (methylmenaquinol 7: 0proton) (rxn13707_c0), EC 1.3.5.1
   Fumarate [cytosol] + methymenaquinol 7 [extracellular space] -> Succinate [cytosol] + methylmenaquinone 7 [extracellular space]
   Genes: NZ_CP028918_1_2706923_2706237

26. Itaconate:CoA ligase (ADP-forming) (rxn01731_c0), EC 6.2.1.5
   H+ + ATP + CoA + Itaconate <-> Phosphate + ADP + Itaconyl-CoA  (cytosol)
   Genes: (NZ_CP028918_1_2717133_2718323 or NZ_CP028918_1_3345120_3346265) and (NZ_CP028918_1_2719524_2720243 or NZ_CP028918_1_299156_299824 or NZ_CP028918_1_3346304_3347182)

Genes: NZ_CP028918_1_2749880_2747688, NZ_CP028918_1_2715142_2716008, NZ_CP028918_1_2717133_2718323, NZ_CP028918_1_3345120_3346265, NZ_CP028918_1_2719524_2720243, NZ_CP028918_1_299156_299824, NZ_CP028918_1_3346304_3347182, NZ_CP028918_1_2397657_2399033, NZ_CP028918_1_2706923_2706237, NZ_CP028918_1_2709538_2707760